Arginine and proline metabolism - Dickeya ananatis
KEGG pathway dad00330
Organism: Dickeya ananatis (Prokaryotes > Bacteria > Enterobacteria > Dickeya)
Projected from a reference pathway through KEGG orthologs, so not all of it need apply to this organism.
Only part of this genome's gene assignments is listed here.
Class: Metabolism > Amino acid metabolism

## Proline biosynthesis, glutamate => proline (module M00015, complete in this genome)
1. L-Glutamate => L-Glutamyl 5-phosphate. ATP + L-Glutamate <=> ADP + L-Glutamyl 5-phosphate (R00239, EC 2.7.2.11). Catalysed by glutamate 5-kinase: proB (V6C41_02965).
2. L-Glutamyl 5-phosphate => L-Glutamate 5-semialdehyde. L-Glutamate 5-semialdehyde + Orthophosphate + NADP+ <=> L-Glutamyl 5-phosphate + NADPH + H+ (R03313, EC 1.2.1.41). Catalysed by glutamate-5-semialdehyde dehydrogenase: proA (V6C41_02960).
3. L-Glutamate 5-semialdehyde <=> (S)-1-Pyrroline-5-carboxylate. L-Glutamate 5-semialdehyde <=> (S)-1-Pyrroline-5-carboxylate + H2O (R03314). Non-enzymatic.
4. (S)-1-Pyrroline-5-carboxylate <=> L-Proline. L-Proline + NADP+ <=> (S)-1-Pyrroline-5-carboxylate + NADPH + H+ (R01251, EC 1.5.1.2). Catalysed by pyrroline-5-carboxylate reductase: V6C41_01135, proC (V6C41_03740).

## Proline degradation, proline => glutamate (module M00970, complete in this genome)
1. L-Proline => (S)-1-Pyrroline-5-carboxylate. L-Proline + Quinone <=> (S)-1-Pyrroline-5-carboxylate + Hydroquinone (R01253, EC 1.5.5.2). Catalysed by RHH-type transcriptional regulator, proline utilization regulon repressor / proline dehydrogenase / delta 1-pyrroline-5-carboxylate dehydrogenase: putA (V6C41_06700).
2. (S)-1-Pyrroline-5-carboxylate <=> L-Glutamate 5-semialdehyde. L-Glutamate 5-semialdehyde <=> (S)-1-Pyrroline-5-carboxylate + H2O (R03314). Non-enzymatic.
3. L-Glutamate 5-semialdehyde => L-Glutamate. L-Glutamate 5-semialdehyde + NADP+ + H2O <=> L-Glutamate + NADPH + H+ (R13148, EC 1.2.1.88). Catalysed by RHH-type transcriptional regulator, proline utilization regulon repressor / proline dehydrogenase / delta 1-pyrroline-5-carboxylate dehydrogenase: putA.

## Polyamine biosynthesis, arginine => agmatine => putrescine => spermidine (module M00133, partly present)
1. L-Arginine => Agmatine. L-Arginine <=> Agmatine + CO2 (R00566, EC 4.1.1.19). Catalysed by arginine decarboxylase: speA (V6C41_05115).
2. Agmatine => Putrescine. Reaction R01157.
3. New starting compound: S-Adenosyl-L-methionine => S-Adenosylmethioninamine. S-Adenosyl-L-methionine + H+ <=> S-Adenosylmethioninamine + CO2 (R00178, EC 4.1.1.50). Catalysed by S-adenosylmethionine decarboxylase: speD (V6C41_02430).
4. S-Adenosylmethioninamine + Putrescine => Spermidine. S-Adenosylmethioninamine + Putrescine <=> 5'-Methylthioadenosine + Spermidine (R01920, EC 2.5.1.16). Catalysed by spermidine synthase: speE (V6C41_02425).

## Further reactions
  (S)-1-Pyrroline-5-carboxylate <=> L-Proline. L-Proline + NAD+ <=> (S)-1-Pyrroline-5-carboxylate + NADH + H+ (R01248, EC 1.5.1.2). Catalysed by pyrroline-5-carboxylate reductase: V6C41_01135, proC.
  L-Ornithine => Putrescine. L-Ornithine <=> Putrescine + CO2 (R00670, EC 4.1.1.17). Catalysed by ornithine decarboxylase: V6C41_12600.
  Agmatine => N-Carbamoylputrescine. Agmatine + H2O <=> N-Carbamoylputrescine + Ammonia (R01416, EC 3.5.3.12). Catalysed by agmatine deiminase: aguA (V6C41_07110).
  N-Carbamoylputrescine => Putrescine. N-Carbamoylputrescine + H2O <=> Putrescine + CO2 + Ammonia (R01152, EC 3.5.1.53). Catalysed by N-carbamoylputrescine amidase: aguB (V6C41_07115).
  4-Aminobutyraldehyde => 4-Aminobutanoate. 4-Aminobutyraldehyde + NAD+ + H2O <=> 4-Aminobutanoate + NADH + H+ (R02549, EC 1.2.1.19). Catalysed by aminobutyraldehyde dehydrogenase: patD (V6C41_15880).
  Putrescine => N-Acetylputrescine. Acetyl-CoA + Putrescine <=> CoA + N-Acetylputrescine (R01154, EC 2.3.1.57). Catalysed by diamine N-acetyltransferase: speG (V6C41_13740).
  Putrescine => 4-Aminobutyraldehyde. Putrescine + 2-Oxoglutarate <=> 4-Aminobutyraldehyde + L-Glutamate (R01155, EC 2.6.1.82). Catalysed by putrescine aminotransferase: ygjG (V6C41_15885).
  Creatinine => N-Methylhydantoin. Creatinine + H2O <=> N-Methylhydantoin + Ammonia (R02922, EC 3.5.4.21). Catalysed by cytosine/creatinine deaminase: codA (V6C41_03720).
  L-Glutamate 5-semialdehyde => L-Glutamate. L-Glutamate 5-semialdehyde + NAD+ + H2O <=> L-Glutamate + NADH + H+ (R00245, EC 1.2.1.88). Catalysed by RHH-type transcriptional regulator, proline utilization regulon repressor / proline dehydrogenase / delta 1-pyrroline-5-carboxylate dehydrogenase: putA.
  (S)-1-Pyrroline-5-carboxylate => L-Glutamate. (S)-1-Pyrroline-5-carboxylate + NAD+ + 2 H2O <=> L-Glutamate + NADH + H+ (R00707, EC 1.2.1.88). Catalysed by RHH-type transcriptional regulator, proline utilization regulon repressor / proline dehydrogenase / delta 1-pyrroline-5-carboxylate dehydrogenase: putA.
  L-1-Pyrroline-3-hydroxy-5-carboxylate => Hydroxyproline. Hydroxyproline + NAD+ <=> L-1-Pyrroline-3-hydroxy-5-carboxylate + NADH + H+ (R03291, EC 1.5.1.2). Catalysed by pyrroline-5-carboxylate reductase: V6C41_01135, proC.
  L-1-Pyrroline-3-hydroxy-5-carboxylate => Hydroxyproline. Hydroxyproline + NADP+ <=> L-1-Pyrroline-3-hydroxy-5-carboxylate + NADPH + H+ (R03293, EC 1.5.1.2). Catalysed by pyrroline-5-carboxylate reductase: V6C41_01135, proC.
  L-4-Hydroxyglutamate semialdehyde => L-erythro-4-Hydroxyglutamate. L-erythro-4-Hydroxyglutamate + NADH + H+ <=> L-4-Hydroxyglutamate semialdehyde + NAD+ + H2O (R05051, EC 1.2.1.88). Catalysed by RHH-type transcriptional regulator, proline utilization regulon repressor / proline dehydrogenase / delta 1-pyrroline-5-carboxylate dehydrogenase: putA.
  L-erythro-4-Hydroxyglutamate => (4R)-4-Hydroxy-2-oxoglutarate. L-erythro-4-Hydroxyglutamate + 2-Oxoglutarate <=> (4R)-4-Hydroxy-2-oxoglutarate + L-Glutamate (R05052, EC 2.6.1.1). Catalysed by aspartate aminotransferase: V6C41_20815.
  L-erythro-4-Hydroxyglutamate => (4R)-4-Hydroxy-2-oxoglutarate. D-Aspartate + (4R)-4-Hydroxy-2-oxoglutarate <=> Oxaloacetate + L-erythro-4-Hydroxyglutamate (R05053, EC 2.6.1.21). Catalysed by D-alanine transaminase: V6C41_01070, V6C41_14810.
  L-1-Pyrroline-3-hydroxy-5-carboxylate => L-erythro-4-Hydroxyglutamate. L-1-Pyrroline-3-hydroxy-5-carboxylate + NAD+ + 2 H2O <=> L-erythro-4-Hydroxyglutamate + NADH + H+ (R04444, EC 1.2.1.88). Catalysed by RHH-type transcriptional regulator, proline utilization regulon repressor / proline dehydrogenase / delta 1-pyrroline-5-carboxylate dehydrogenase: putA.
  L-1-Pyrroline-3-hydroxy-5-carboxylate => L-erythro-4-Hydroxyglutamate. L-1-Pyrroline-3-hydroxy-5-carboxylate + NADP+ + 2 H2O <=> L-erythro-4-Hydroxyglutamate + NADPH + H+ (R04445, EC 1.2.1.88). Catalysed by RHH-type transcriptional regulator, proline utilization regulon repressor / proline dehydrogenase / delta 1-pyrroline-5-carboxylate dehydrogenase: putA.

## Modules complete in this genome
  Proline biosynthesis, glutamate => proline (M00015)
  Proline degradation, proline => glutamate (M00970)
